DTTP biosynthesis in Zalophus californianus

Class: Pyrimidine metabolism. Proteins placed by automatic annotation (unreviewed entries).

Other members. Genes: TYMS (A0A6J2BP57)
